Organism: Limnobaculum parvum. Proteins placed by automatic annotation (unreviewed entries).

Sub-pathway: phosphatidylglycerol from CDP-diacylglycerol
Step 2 of 2: phosphatidylglycerophosphatase (EC 3.1.3.27). Genes: HYN51_06255 (A0A2Y9TWV9)
  a 1,2-diacyl-sn-glycero-3-phospho-(1'-sn-glycero-3'-phosphate) + H2O = a 1,2-diacyl-sn-glycero-3-phospho-(1'-sn-glycerol) + phosphate [RHEA:33751]

Pathway: phosphatidylglycerol biosynthesis (phospholipid metabolism) in Limnobaculum parvum.
